Propanoate metabolism - Croceicoccus naphthovorans
KEGG pathway cna00640
Organism: Croceicoccus naphthovorans (Prokaryotes > Bacteria > Alphaproteobacteria > Croceicoccus)
The steps and any description are KEGG's general ones. This genome's genes are matched to them by orthology.
Only part of this genome's gene assignments is listed here.
Class: Metabolism > Carbohydrate metabolism

[Propanoyl-CoA metabolism, propanoyl-CoA => succinyl-CoA (module M00741, complete in this genome)]
1) Propanoyl-CoA => (S)-Methylmalonyl-CoA. ATP + Propanoyl-CoA + HCO3- <=> ADP + Orthophosphate + (S)-Methylmalonyl-CoA (R01859, EC 6.4.1.3). Catalysed by propionyl-CoA carboxylase alpha subunit: AB433_11245; propionyl-CoA carboxylase beta subunit: AB433_11280.
2) (S)-Methylmalonyl-CoA <=> (R)-Methylmalonyl-CoA. (R)-Methylmalonyl-CoA <=> (S)-Methylmalonyl-CoA (R02765, EC 5.1.99.1). Catalysed by methylmalonyl-CoA/ethylmalonyl-CoA epimerase: AB433_11270.
3) (R)-Methylmalonyl-CoA <=> Succinyl-CoA (R00833, EC 5.4.99.2). Catalysed by methylmalonyl-CoA mutase: AB433_11260.

[Further reactions]
- Propenoyl-CoA <=> 3-Hydroxypropionyl-CoA. 3-Hydroxypropionyl-CoA <=> Propenoyl-CoA + H2O (R03045, EC 4.2.1.17). Catalysed by enoyl-CoA hydratase: AB433_14370.
- 3-Oxopropanoate => Acetyl-CoA. 3-Oxopropanoate + CoA + NAD+ <=> Acetyl-CoA + CO2 + NADH + H+ (R00705, EC 1.2.1.18, 1.2.1.27). Catalysed by malonate-semialdehyde dehydrogenase (acetylating) / methylmalonate-semialdehyde dehydrogenase: AB433_14395.
- 3-Oxopropanoate => Acetyl-CoA. 3-Oxopropanoate + CoA + NADP+ <=> Acetyl-CoA + CO2 + NADPH + H+ (R00706, EC 1.2.1.18). Catalysed by malonate-semialdehyde dehydrogenase (acetylating) / methylmalonate-semialdehyde dehydrogenase: AB433_14395.
- (Z)-But-2-ene-1,2,3-tricarboxylate <=> (2S,3R)-3-Hydroxybutane-1,2,3-tricarboxylate. (2S,3R)-3-Hydroxybutane-1,2,3-tricarboxylate <=> (Z)-But-2-ene-1,2,3-tricarboxylate + H2O (R04425, EC 4.2.1.99). Catalysed by aconitate hydratase A / 2-methylisocitrate dehydratase: AB433_16670.
- (2S,3R)-3-Hydroxybutane-1,2,3-tricarboxylate <=> Succinate. (2S,3R)-3-Hydroxybutane-1,2,3-tricarboxylate <=> Pyruvate + Succinate (R00409, EC 4.1.3.30). Catalysed by isocitrate/methylisocitrate lyase: AB433_00910.
- Propanoyl-CoA <=> Propionyladenylate. Propionyladenylate + CoA <=> AMP + Propanoyl-CoA (R00926, EC 6.2.1.1, 6.2.1.17). Catalysed by acetyl-CoA synthetase: AB433_03255; propionyl-CoA synthetase: prpE (AB433_03245), prpE (AB433_18015).
- Propionyladenylate <=> Propanoate. ATP + Propanoate <=> Diphosphate + Propionyladenylate (R01354, EC 6.2.1.1, 6.2.1.17). Catalysed by acetyl-CoA synthetase: AB433_03255; propionyl-CoA synthetase: prpE.
- Thiamin diphosphate + 2-Oxobutanoate => 2-(alpha-Hydroxypropyl)thiamine diphosphate. 2-Oxobutanoate + Thiamin diphosphate <=> 2-(alpha-Hydroxypropyl)thiamine diphosphate + CO2 (R10996, EC 1.2.4.4). Catalysed by 2-oxoisovalerate dehydrogenase E1 component subunit alpha: AB433_01475; 2-oxoisovalerate dehydrogenase E1 component subunit beta: AB433_01470.
- 2-(alpha-Hydroxypropyl)thiamine diphosphate + Enzyme N6-(lipoyl)lysine <=> Enzyme N6-(S-propyldihydrolipoyl)lysine + Thiamin diphosphate (R10997, EC 1.2.4.4). Catalysed by 2-oxoisovalerate dehydrogenase E1 component subunit alpha: AB433_01475; 2-oxoisovalerate dehydrogenase E1 component subunit beta: AB433_01470.
- Enzyme N6-(S-propyldihydrolipoyl)lysine => Enzyme N6-(dihydrolipoyl)lysine + Propanoyl-CoA. Propanoyl-CoA + Enzyme N6-(dihydrolipoyl)lysine <=> CoA + Enzyme N6-(S-propyldihydrolipoyl)lysine (R10998, EC 2.3.1.168). Catalysed by 2-oxoisovalerate dehydrogenase E2 component (dihydrolipoyl transacylase): AB433_01465.
- Enzyme N6-(dihydrolipoyl)lysine => Enzyme N6-(lipoyl)lysine. Enzyme N6-(dihydrolipoyl)lysine + NAD+ <=> Enzyme N6-(lipoyl)lysine + NADH + H+ (R07618, EC 1.8.1.4). Catalysed by dihydrolipoyl dehydrogenase: AB433_05905, AB433_08620.
- Acetyl-CoA => Malonyl-CoA. ATP + Acetyl-CoA + HCO3- <=> ADP + Orthophosphate + Malonyl-CoA (R00742, EC 6.4.1.2). Catalysed by acetyl-CoA carboxylase, biotin carboxylase subunit: AB433_10015; acetyl-CoA carboxylase carboxyl transferase subunit alpha: AB433_11195; acetyl-CoA carboxylase carboxyl transferase subunit beta: AB433_06210; acetyl-CoA carboxylase biotin carboxyl carrier protein: AB433_10010.
- (S)-Methylmalonate semialdehyde => Propanoyl-CoA. (S)-Methylmalonate semialdehyde + CoA + NAD+ <=> Propanoyl-CoA + CO2 + NADH + H+ (R00935, EC 1.2.1.27). Catalysed by malonate-semialdehyde dehydrogenase (acetylating) / methylmalonate-semialdehyde dehydrogenase: AB433_14395.
- Succinate <=> Succinyl-CoA. ATP + Succinate + CoA <=> ADP + Orthophosphate + Succinyl-CoA (R00405, EC 6.2.1.5). Catalysed by succinyl-CoA synthetase alpha subunit: AB433_05920; succinyl-CoA synthetase beta subunit: sucC (AB433_01405).

[Modules complete in this genome]
- Propanoyl-CoA metabolism, propanoyl-CoA => succinyl-CoA (M00741)
